Spdef
Organism: Mus musculus (translated from human by orthology)
Evidence: text mining, prediction, high-throughput screens or automatic expansion of pathway diagrams; not curated as such by hand
Identifier: Q9WTP3
Protein name: SAM pointed domain-containing Ets transcription factor

Text-mined or predicted regulation:
1. Spdef (SAM pointed domain-containing Ets transcription factor) induces transcription of Spdef [ExTRI; PMID 16357167, 17483333, 21446014, 21779485, 23449978]
2. Kdm5b (Lysine-specific demethylase 5B) induces transcription of Spdef [IntAct, DoRothEA confidence D; PMID 24937458]
3. Nkx3-1 (Homeobox protein Nkx-3.1) induces transcription of Spdef [ExTRI; PMID 17483333]
4. Transcription factors without a cited paper, each regulates transcription of Spdef: Batf, Ebf1, Mef2a, Usf1, Usf2 [ENCODE-distal]; Cebpa, Egr1, Gata3, Hnf4a, Tfap2c, Znf263 [PAZAR, DoRothEA confidence D]; Ctcf [ENCODE-distal, PAZAR, DoRothEA confidence D]; Esr1 [PAZAR, ReMap, DoRothEA confidence B]; Foxa1 [ARACNe-GTEx, ENCODE-proximal, PAZAR, DoRothEA confidence D]; Mbd3 [ReMap, DoRothEA confidence D]